Organism: Prolemur simus. Proteins placed by automatic annotation (unreviewed entries).

Member: triacylglycerol lipase (EC 3.1.1.3); hormone-sensitive lipase (EC 3.1.1.79). Genes: LIPE (A0A8C8ZXE5)
  a triacylglycerol + H2O = a diacylglycerol + a fatty acid + H(+) [RHEA:12044]
  1-(9Z-octadecenoyl)-glycerol + H2O = glycerol + (9Z)-octadecenoate + H(+) [RHEA:38487]
  1,2,3-tri-(9Z-octadecenoyl)-glycerol + H2O = di-(9Z)-octadecenoylglycerol + (9Z)-octadecenoate + H(+) [RHEA:38575]
  1,2-di-(9Z-octadecenoyl)-glycerol + (9Z)-octadecenoate + H(+) = 1,2,3-tri-(9Z-octadecenoyl)-glycerol + H2O [RHEA:38379]
  2-(9Z-octadecenoyl)-glycerol + H2O = glycerol + (9Z)-octadecenoate + H(+) [RHEA:38491]
  2-(5Z,8Z,11Z,14Z-eicosatetraenoyl)-glycerol + H2O = glycerol + (5Z,8Z,11Z,14Z)-eicosatetraenoate + H(+) [RHEA:26132]
  cholesteryl (9Z-octadecenoate) + H2O = cholesterol + (9Z)-octadecenoate + H(+) [RHEA:33875]
  a diacylglycerol + H2O = a monoacylglycerol + a fatty acid + H(+) [RHEA:32731]
  all-trans-retinyl hexadecanoate + H2O = all-trans-retinol + hexadecanoate + H(+) [RHEA:13933]
  1,2-di-(9Z-octadecenoyl)-sn-glycerol + H2O = (9Z-octadecenoyl)-glycerol + (9Z)-octadecenoate + H(+) [RHEA:39935]
  1-O-hexadecyl-2-acetyl-sn-glycerol + H2O = 1-O-hexadecyl-sn-glycerol + acetate + H(+) [RHEA:38563]
  1,2-di-(9Z-octadecenoyl)-glycerol + H2O = (9Z-octadecenoyl)-glycerol + (9Z)-octadecenoate + H(+) [RHEA:38455]
  2,3-di-(9Z)-octadecenoyl-sn-glycerol + H2O = 2-(9Z-octadecenoyl)-glycerol + (9Z)-octadecenoate + H(+) [RHEA:38383]
  1,2-di-(9Z-octadecenoyl)-glycerol + H2O = 2-(9Z-octadecenoyl)-glycerol + (9Z)-octadecenoate + H(+) [RHEA:38659]
  a monoacylglycerol + H2O = glycerol + a fatty acid + H(+) [RHEA:15245]
  1,3-di-(9Z-octadecenoyl)-glycerol + H2O = 1-(9Z-octadecenoyl)-glycerol + (9Z)-octadecenoate + H(+) [RHEA:39939]
Member: triacylglycerol lipase (EC 3.1.1.3); hormone-sensitive lipase (EC 3.1.1.79). Genes: LIPE (A0A8C9DPV2)
  a triacylglycerol + H2O = a diacylglycerol + a fatty acid + H(+) [RHEA:12044]
  1-(9Z-octadecenoyl)-glycerol + H2O = glycerol + (9Z)-octadecenoate + H(+) [RHEA:38487]
  1,2,3-tri-(9Z-octadecenoyl)-glycerol + H2O = di-(9Z)-octadecenoylglycerol + (9Z)-octadecenoate + H(+) [RHEA:38575]
  1,2-di-(9Z-octadecenoyl)-glycerol + (9Z)-octadecenoate + H(+) = 1,2,3-tri-(9Z-octadecenoyl)-glycerol + H2O [RHEA:38379]
  2-(9Z-octadecenoyl)-glycerol + H2O = glycerol + (9Z)-octadecenoate + H(+) [RHEA:38491]
  2-(5Z,8Z,11Z,14Z-eicosatetraenoyl)-glycerol + H2O = glycerol + (5Z,8Z,11Z,14Z)-eicosatetraenoate + H(+) [RHEA:26132]
  cholesteryl (9Z-octadecenoate) + H2O = cholesterol + (9Z)-octadecenoate + H(+) [RHEA:33875]
  1,2-di-(9Z-octadecenoyl)-sn-glycerol + H2O = (9Z-octadecenoyl)-glycerol + (9Z)-octadecenoate + H(+) [RHEA:39935]
  1-O-hexadecyl-2-acetyl-sn-glycerol + H2O = 1-O-hexadecyl-sn-glycerol + acetate + H(+) [RHEA:38563]
  1,3-di-(9Z-octadecenoyl)-glycerol + H2O = 1-(9Z-octadecenoyl)-glycerol + (9Z)-octadecenoate + H(+) [RHEA:39939]
  1,2-di-(9Z-octadecenoyl)-glycerol + H2O = (9Z-octadecenoyl)-glycerol + (9Z)-octadecenoate + H(+) [RHEA:38455]
  all-trans-retinyl hexadecanoate + H2O = all-trans-retinol + hexadecanoate + H(+) [RHEA:13933]
  a monoacylglycerol + H2O = glycerol + a fatty acid + H(+) [RHEA:15245]
  2,3-di-(9Z)-octadecenoyl-sn-glycerol + H2O = 2-(9Z-octadecenoyl)-glycerol + (9Z)-octadecenoate + H(+) [RHEA:38383]
  1,2-di-(9Z-octadecenoyl)-glycerol + H2O = 2-(9Z-octadecenoyl)-glycerol + (9Z)-octadecenoate + H(+) [RHEA:38659]
  a diacylglycerol + H2O = a monoacylglycerol + a fatty acid + H(+) [RHEA:32731]
Member: triacylglycerol lipase (EC 3.1.1.3); hormone-sensitive lipase (EC 3.1.1.79). Genes: LIPE (A0A8C9A6I8)
  a triacylglycerol + H2O = a diacylglycerol + a fatty acid + H(+) [RHEA:12044]
  1-(9Z-octadecenoyl)-glycerol + H2O = glycerol + (9Z)-octadecenoate + H(+) [RHEA:38487]
  1,2,3-tri-(9Z-octadecenoyl)-glycerol + H2O = di-(9Z)-octadecenoylglycerol + (9Z)-octadecenoate + H(+) [RHEA:38575]
  1,2-di-(9Z-octadecenoyl)-glycerol + (9Z)-octadecenoate + H(+) = 1,2,3-tri-(9Z-octadecenoyl)-glycerol + H2O [RHEA:38379]
  2-(9Z-octadecenoyl)-glycerol + H2O = glycerol + (9Z)-octadecenoate + H(+) [RHEA:38491]
  2-(5Z,8Z,11Z,14Z-eicosatetraenoyl)-glycerol + H2O = glycerol + (5Z,8Z,11Z,14Z)-eicosatetraenoate + H(+) [RHEA:26132]
  1,2-di-(9Z-octadecenoyl)-sn-glycerol + H2O = (9Z-octadecenoyl)-glycerol + (9Z)-octadecenoate + H(+) [RHEA:39935]
  all-trans-retinyl hexadecanoate + H2O = all-trans-retinol + hexadecanoate + H(+) [RHEA:13933]
  a diacylglycerol + H2O = a monoacylglycerol + a fatty acid + H(+) [RHEA:32731]
  cholesteryl (9Z-octadecenoate) + H2O = cholesterol + (9Z)-octadecenoate + H(+) [RHEA:33875]
  2,3-di-(9Z)-octadecenoyl-sn-glycerol + H2O = 2-(9Z-octadecenoyl)-glycerol + (9Z)-octadecenoate + H(+) [RHEA:38383]
  1,2-di-(9Z-octadecenoyl)-glycerol + H2O = 2-(9Z-octadecenoyl)-glycerol + (9Z)-octadecenoate + H(+) [RHEA:38659]
  a monoacylglycerol + H2O = glycerol + a fatty acid + H(+) [RHEA:15245]
  1,2-di-(9Z-octadecenoyl)-glycerol + H2O = (9Z-octadecenoyl)-glycerol + (9Z)-octadecenoate + H(+) [RHEA:38455]
  1-O-hexadecyl-2-acetyl-sn-glycerol + H2O = 1-O-hexadecyl-sn-glycerol + acetate + H(+) [RHEA:38563]
  1,3-di-(9Z-octadecenoyl)-glycerol + H2O = 1-(9Z-octadecenoyl)-glycerol + (9Z)-octadecenoate + H(+) [RHEA:39939]

Pathway: triacylglycerol degradation (glycerolipid metabolism) in Prolemur simus.
